Organism: Solanum tuberosum
Source: MapMan bin assignment (PLAZA 5.0)

Subgroup 1 (6):
- LOC102577446 (elongation factor 1-alpha-like protein)
- LOC102598326 (elongation factor 1-alpha-like)
- PGSC0003DMG400020772
- PGSC0003DMG400020775
- PGSC0003DMG400023270
- PGSC0003DMG400023272

EEF1B eEF1A-GDP-recycling complex (6):
LOC102578147, LOC102580230, LOC102593072, LOC102593337, LOC102604729, PGSC0003DMG400028007

MapMan bin: Protein biosynthesis > translation elongation > eEF1 aminoacyl-tRNA binding factor activity
Identifier: 17.5.1
Parent bin: Protein biosynthesis > translation elongation
Child terms with annotated genes: Protein biosynthesis > translation elongation > eEF1 aminoacyl-tRNA binding factor activity > aminoacyl-tRNA binding factor (eEF1A) (6); Protein biosynthesis > translation elongation > eEF1 aminoacyl-tRNA binding factor activity > eEF1B eEF1A-GDP-recycling complex (6)
